# Lipoic acid metabolism - Malacoplasma iowae
KEGG pathway miw00785
Organism: Malacoplasma iowae (Prokaryotes > Bacteria > Mycoplasmatota > Malacoplasma)
Genes are placed on KEGG's reference pathway by orthology. The organism may not use every step.
Class: Metabolism > Metabolism of cofactors and vitamins

Pyruvate oxidation, pyruvate => acetyl-CoA (module M00307, complete in this genome)
Step 1: Pyruvate + Thiamin diphosphate => 2-(alpha-Hydroxyethyl)thiamine diphosphate. Pyruvate + Thiamin diphosphate <=> 2-(alpha-Hydroxyethyl)thiamine diphosphate + CO2 (R00014, EC 1.2.4.1). Catalysed by pyruvate dehydrogenase E1 component subunit alpha: pdhA (EER00_00355); pyruvate dehydrogenase E1 component subunit beta: EER00_00360.
Step 2: 2-(alpha-Hydroxyethyl)thiamine diphosphate + Enzyme N6-(lipoyl)lysine <=> [Dihydrolipoyllysine-residue acetyltransferase] S-acetyldihydrolipoyllysine + Thiamin diphosphate (R03270, EC 1.2.4.1). Catalysed by pyruvate dehydrogenase E1 component subunit alpha: pdhA; pyruvate dehydrogenase E1 component subunit beta: EER00_00360.
Step 3: [Dihydrolipoyllysine-residue acetyltransferase] S-acetyldihydrolipoyllysine => Acetyl-CoA + Enzyme N6-(dihydrolipoyl)lysine. Acetyl-CoA + Enzyme N6-(dihydrolipoyl)lysine <=> CoA + [Dihydrolipoyllysine-residue acetyltransferase] S-acetyldihydrolipoyllysine (R02569, EC 2.3.1.12). Catalysed by pyruvate dehydrogenase E2 component (dihydrolipoyllysine-residue acetyltransferase): EER00_00365.
- Alternative to steps 1-3: Pyruvate => Acetyl-CoA. Pyruvate + CoA + NAD+ <=> Acetyl-CoA + CO2 + NADH + H+ (R00209, EC 1.2.1.104). Catalysed by pyruvate dehydrogenase E1 component subunit alpha: pdhA; pyruvate dehydrogenase E1 component subunit beta: EER00_00360; dihydrolipoyl dehydrogenase: lpdA (EER00_00370); pyruvate dehydrogenase E2 component (dihydrolipoyllysine-residue acetyltransferase): EER00_00365. Alternatively: 2 Reduced ferredoxin + Acetyl-CoA + CO2 + 2 H+ <=> 2 Oxidized ferredoxin + Pyruvate + CoA (R01196, EC 1.2.7.1). Catalysed by pyruvate ferredoxin oxidoreductase gamma subunit: EER00_01175.
Step 4: Enzyme N6-(dihydrolipoyl)lysine <=> Enzyme N6-(lipoyl)lysine. Enzyme N6-(dihydrolipoyl)lysine + NAD+ <=> Enzyme N6-(lipoyl)lysine + NADH + H+ (R07618, EC 1.8.1.4). Catalysed by dihydrolipoyl dehydrogenase: lpdA.

Further reactions
- Dihydrolipoylprotein <=> Lipoylprotein. Dihydrolipoylprotein + NAD+ <=> Lipoylprotein + NADH + H+ (R03815, EC 1.8.1.4). Catalysed by dihydrolipoyl dehydrogenase: lpdA.
- (R)-Lipoate => Lipoyl-AMP. ATP + (R)-Lipoate <=> Diphosphate + Lipoyl-AMP (R07770, EC 6.3.1.20). Catalysed by lipoate---protein ligase: EER00_00375.
- Octanoic acid => [Lipoyl-carrier protein E2]-N6-octanoyl-L-lysine. ATP + Octanoic acid + Lipoyl-carrier protein E2 <=> [Lipoyl-carrier protein E2]-N6-octanoyl-L-lysine + AMP + Diphosphate (R12429, EC 6.3.1.20). Catalysed by lipoate---protein ligase: EER00_00375.
- (R)-Lipoate => Lipoylprotein. ATP + (R)-Lipoate + Glycine cleavage system H <=> Lipoylprotein + AMP + Diphosphate (R12433, EC 6.3.1.20). Catalysed by lipoate---protein ligase: EER00_00375.
- Dihydrolipoate => Dihydrolipoyl-AMP. ATP + Dihydrolipoate <=> Dihydrolipoyl-AMP + Diphosphate (R12434). Catalysed by lipoate---protein ligase: EER00_00375.
- (R)-Lipoate => Enzyme N6-(lipoyl)lysine. ATP + (R)-Lipoate + Lipoyl-carrier protein E2 <=> Enzyme N6-(lipoyl)lysine + AMP + Diphosphate (R12449, EC 6.3.1.20). Catalysed by lipoate---protein ligase: EER00_00375.

Modules complete in this genome
- Pyruvate oxidation, pyruvate => acetyl-CoA (M00307)
